Tuber melanosporum Mel28 v1.2 (Tubme1v2)

Carbohydrate-active enzymes of this genome, by CAZy family (JGI protein ids).
Taxonomy ID: 656061
Lineage: cellular organisms; Eukaryota; Opisthokonta; Fungi; Dikarya; Ascomycota; saccharomyceta; Pezizomycotina; Pezizomycetes; Pezizales; Tuberaceae; Tuber; Tuber melanosporum
PMID: 20348908, 30420746
Glycoside Hydrolases (GH) in 97 proteins; GlycosylTransferases (GT) in 73 proteins; Polysaccharide Lyases (PL) in 3 proteins; Carbohydrate Esterases (CE) in 8 proteins; Auxiliary Activitys (AA) in 31 proteins; Carbohydrate-Binding Modules (CBM) in 19 proteins

GH1 (2): 4981; 68
GH2 (2): 8900; 2681
GH3 (6): 4407; 2883; 3600; 2479; 5566; 4102
GH5 (6): 3012; 6939; 8401; 3332; 7301; 5473
GH10 (1): 7497
GH12 (1): 7579
GH13 (4): 3877; 6511; 5111; 666
GH13+GH133 (1): 298
GH13+GT5 (1): 1609
GH15 (1): 755
GH16 (7): 1069; 5291; 1715; 1249; 1483; 3090; 2247
GH17 (4): 8859; 195; 5989; 6866
GH18 (5): 9121; 9250; 9440; 5693; 4529
GH20 (2): 5364; 8217
GH24 (1): 9896
GH25 (1): 8887
GH28 (2): 356; 9856
GH31 (5): 1701; 4092; 8826; 6768; 2587
GH32 (1): 5591
GH36 (2): 5598; 5836
GH38 (1): 4929
GH43 (1): 2485
GH45 (1): 9034
GH47 (5): 6642; 5016; 4536; 4726; 5681
GH55 (2): 9768; 7133
GH63 (1): 4337
GH65+CBMnc (1): 8934
GH72 (3): 222; 1583; 8843
GH72+CBM43 (1): 5994
GH75 (1): 3373
GH76 (5): 4166; 702; 1131; 7056; 1735
GH78 (2): 2691; 5390
GH81 (3): 3713; 6578; 5793
GH85 (1): 9505
GH92 (1): 6439
GH125 (1): 8145
GH128 (1): 6585
GH132 (1): 3272
GH152 (1): 720
GH184 (1): 3458
GHnc (4): 2062; 4836; 206; 4822
GT1 (5): 8454; 7361; 3064; 5991; 9587
GT2 (10): 7050; 6555; 9732; 2322; 6865; 7407; 3559; 1007; 1549; 6556
GT3 (1): 31
GT4 (14): 9409; 4810; 4130; 8130; 9408; 4692; 9285; 2456; 8075; 9405; 2453; 9247; 8077; 9287
GT8 (2): 3673; 9041
GT15 (5): 8740; 8237; 34; 7254; 9306
GT20 (3): 5487; 3757; 9818
GT21 (1): 9576
GT22 (4): 9151; 5172; 1994; 4850
GT24 (1): 3349
GT32 (2): 4374; 2271
GT33 (1): 9253
GT34 (2): 9322; 1491
GT35 (1): 3897
GT39 (3): 1809; 880; 1638
GT41 (1): 8031
GT48 (1): 5995
GT50 (1): 2218
GT57 (2): 7546; 919
GT58 (1): 5090
GT59 (1): 8802
GT62 (3): 9039; 218; 8172
GT66 (1): 9098
GT69 (2): 4097; 5713
GT76 (1): 2255
GT90 (1): 8280
GTnc (2): 1714; 2323
PL1 (2): 6941; 4537
PL4 (1): 2386
CE4 (2): 9947; 7583
CE8 (1): 9227
CE12 (1): 3146
CE16 (1): 6919
AA1 (5): 8112; 1973; 5387; 2157; 7320
AA2 (1): 8093
AA3 (6): 5941; 4824; 332; 5797; 6817; 177
AA6 (1): 9117
AA9 (3): 6362; 7312; 4464
AA9+CBM1 (1): 4797
AA11 (11): 685; 9785; 7021; 8436; 7651; 3875; 189; 4682; 5592; 3618; 4277
AA12 (1): 2803
AA14 (1): 8381
CBM1 (2): 5247; 6945
CBM18+CBM18 (1): 1657
CBM18+CBM18+CBM18 (1): 8513
CBM18+CBM18+CBM18+AA5 (1): 7553
CBM18+CBM18+CBM18+CE4 (1): 4899
CBM18+CE4 (2): 366; 6445
CBM18+GH16 (1): 2034
CBM21 (1): 3393
CBM21+GH13 (1): 6361
CBM48 (2): 6418; 5860
CBM48+GH13 (1): 4545
CBM50 (1): 9178
CBM52+CBM52 (1): 7256